Fatty acid reduction for biolumincescence in Pustulibacterium marinum

Class: Lipid metabolism. Proteins placed by automatic annotation (unreviewed entries).

Member: long-chain-fatty-acyl-CoA reductase (EC 1.2.1.50). Genes: SAMN05216480_1165 (A0A1I7IG47)
  a long-chain fatty aldehyde + NADP(+) + CoA = a long-chain fatty acyl-CoA + NADPH + H(+) [RHEA:15437]
